Proline biosynthesis in Ruminiclostridium cellulolyticum H10

Genome GCF_000022065.1 (Clostridia); 3 of 4 orthologous groups present.

- ProB, Glutamate 5-kinase (COG0263; EC 2.7.2.11): CCEL_RS14470 (WP_015926239.1, 272 aa)
- ProA, Gamma-glutamyl phosphate reductase (COG0014; EC 1.2.1.41): CCEL_RS13120 (WP_015926009.1, 432 aa)
- ProC, Pyrroline-5-carboxylate reductase (COG0345; EC 1.5.1.2): CCEL_RS08855 (WP_015925221.1, 270 aa)
Not found in this genome: OCDMu (COG2423)
